Organism: Perca fluviatilis. Proteins placed by automatic annotation (unreviewed entries).

Sub-pathway: phosphatidylethanolamine from CDP-diacylglycerol
Step 2 of 2: phosphatidylserine decarboxylase (EC 4.1.1.65). Genes: PISD (PFLUV_G00206450, A0A6A5DUR3)
  a 1,2-diacyl-sn-glycero-3-phospho-L-serine + H(+) = a 1,2-diacyl-sn-glycero-3-phosphoethanolamine + CO2 [RHEA:20828]

Not placed at a step:
Other members. Genes: PFLUV_G00177090 (A0A6A5EKP3), PFLUV_G00005440 (A0A6A5FRH4)

Pathway: phosphatidylethanolamine biosynthesis (phospholipid metabolism) in Perca fluviatilis.
